# Cell cycle organisation > mitosis and meiosis > chromatin condensation > condensin I/II complex > component CAP-E2/SMC2

Organism: Lotus japonicus
Source: MapMan bin assignment (PLAZA 5.0)

Genes assigned to this bin (1):
- Lj3g0024722

Identifier: 13.3.1.1.2
Parent bin: Cell cycle organisation > mitosis and meiosis > chromatin condensation > condensin I/II complex
